L-leucine biosynthesis in Caulobacter radicis

Class: Amino-acid biosynthesis. Proteins placed by automatic annotation (unreviewed entries).

Sub-pathway: L-leucine from 3-methyl-2-oxobutanoate
Step 1 of 4: 2-isopropylmalate synthase (EC 2.3.3.13). Genes: leuA (DDF65_11585, A0A2T9KAX2)
  3-methyl-2-oxobutanoate + acetyl-CoA + H2O = (2S)-2-isopropylmalate + CoA + H(+) [RHEA:21524]
Step 2 of 4: 3-isopropylmalate dehydratase (EC 4.2.1.33). Genes: leuD (DDF65_09995, A0A2T9JHN7), leuD (DDF65_04150, A0A2T9JV24), leuC (DDF65_04145, A0A2T9JV61)
  (2R,3S)-3-isopropylmalate = (2S)-2-isopropylmalate [RHEA:32287]
Step 3 of 4: 3-isopropylmalate dehydrogenase (EC 1.1.1.85). Genes: leuB (DDF65_04160, A0A2T9JV39)
  (2R,3S)-3-isopropylmalate + NAD(+) = 4-methyl-2-oxopentanoate + CO2 + NADH [RHEA:32271]
Step 4 of 4: branched-chain-amino-acid transaminase (EC 2.6.1.42). Genes: ilvE (DDF65_07580, A0A2T9JN92)
  L-leucine + 2-oxoglutarate = 4-methyl-2-oxopentanoate + L-glutamate [RHEA:18321]
  L-valine + 2-oxoglutarate = 3-methyl-2-oxobutanoate + L-glutamate [RHEA:24813]
  L-isoleucine + 2-oxoglutarate = (S)-3-methyl-2-oxopentanoate + L-glutamate [RHEA:24801]
